Quorum sensing - Niveibacterium microcysteis
KEGG pathway niv02024
Organism: Niveibacterium microcysteis (Prokaryotes > Bacteria > Betaproteobacteria > Niveibacterium)
Genes are placed on KEGG's reference pathway by orthology. The organism may not use every step.
Class: Cellular Processes > Cellular community - prokaryotes

Interactions and regulation (reference wiring, genes placed by orthology)
  Key: -> activation, -| inhibition, => induced expression, =| repressed expression, --- binding, -+- dissociation, ..> indirect effect, -/- lost interaction, ... state change.
  JY500_21255 [glrK] -> JY500_21245 [glrR] (phosphorylation)
  JY500_17135 [rpfG] ..> JY500_02725 [gmuG]

Genes
  hfq (JY500_15570): RNA chaperone Hfq [K03666]
  JY500_16635: anthranilate synthase component I [K01657; EC 4.1.3.27]
  JY500_16630: aminodeoxychorismate/anthranilate synthase component II [K01658; EC 4.1.3.27]
  JY500_11180: 3-deoxy-7-phosphoheptulonate synthase [K01626; EC 2.5.1.54]
  aroG (JY500_15195): 3-deoxy-7-phosphoheptulonate synthase AroG [K01626; EC 2.5.1.54]
  JY500_01645: PhzF family phenazine biosynthesis protein [K06998; EC 5.3.3.17]
  JY500_21255: HAMP domain-containing histidine kinase [K07711; EC 2.7.13.3]
  JY500_21245: sigma 54-interacting transcriptional regulator [K07715]
  flhD (JY500_13205): flagellar transcriptional regulator FlhD [K02403]
  flhC (JY500_13200): flagellar transcriptional regulator FlhC [K02402]
  JY500_08465: response regulator [K07667]
  JY500_14565: response regulator [K07667]
  JY500_01205: extracellular solute-binding protein [K02055]
  JY500_01120: branched-chain amino acid ABC transporter substrate-binding protein [K01999]
  JY500_03645: ABC transporter substrate-binding protein [K01999]
  JY500_08945: ABC transporter substrate-binding protein [K01999]
  JY500_17480: ABC transporter substrate-binding protein [K01999]
  JY500_19295: ABC transporter substrate-binding protein [K01999]
  JY500_21120: ABC transporter substrate-binding protein [K01999]
  JY500_21285: branched-chain amino acid ABC transporter substrate-binding protein [K01999]
  JY500_01125: branched-chain amino acid ABC transporter permease [K01997]
  JY500_21130: branched-chain amino acid ABC transporter permease [K01997]
  JY500_01130: ABC transporter ATP-binding protein [K01998]
  JY500_21125: branched-chain amino acid ABC transporter permease [K01998]
  JY500_01135: ABC transporter ATP-binding protein [K01995]
  JY500_21135: ABC transporter ATP-binding protein [K01995]
  JY500_01140: ABC transporter ATP-binding protein [K01996]
  JY500_21115: ABC transporter ATP-binding protein [K01996]
  JY500_20520: polysaccharide lyase family 1 protein [K01728; EC 4.2.2.2]
  JY500_02760: M4 family metallopeptidase [K20273]
  JY500_13020: long-chain-fatty-acid--CoA ligase [K01897; EC 6.2.1.3]
  JY500_14485: AMP-binding protein [K01897; EC 6.2.1.3]
  JY500_21140: AMP-binding protein [K01897; EC 6.2.1.3]
  JY500_17135: response regulator [K13815]
  JY500_06295: cyclic nucleotide-binding domain-containing protein [K10914]
  JY500_10030: Crp/Fnr family transcriptional regulator [K10914]
  JY500_21145: Crp/Fnr family transcriptional regulator [K10914]
  JY500_02725: hypothetical protein [K01218; EC 3.2.1.78]
  ribD (JY500_06635): bifunctional diaminohydroxyphosphoribosylaminopyrimidine deaminase/5-amino-6-(5-phosphoribosylamino)uracil reductase RibD [K11752; EC 3.5.4.26, 1.1.1.193]
  JY500_07880: DMT family transporter [K09936]
  JY500_03730: efflux transporter outer membrane subunit [K18139]
  JY500_05385: TolC family protein [K18139]
  JY500_06525: efflux transporter outer membrane subunit [K18139]
  JY500_08935: efflux transporter outer membrane subunit [K18139]
  JY500_14075: efflux transporter outer membrane subunit [K18139]
  JY500_14590: efflux transporter outer membrane subunit [K18139]
  JY500_02920: peptide ABC transporter substrate-binding protein [K15580]
  oppB (JY500_02915): oligopeptide ABC transporter permease OppB [K15581]
  oppC (JY500_02910): oligopeptide ABC transporter permease OppC [K15582]
  oppD (JY500_02905): oligopeptide ABC transporter ATP-binding protein OppD [K15583]
  JY500_14150: hypothetical protein [K10823, K15583]
  JY500_02900: ATP-binding cassette domain-containing protein [K10823]
  JY500_13375: ABC transporter substrate-binding protein [K02035]
  JY500_13370: ABC transporter permease [K02033]
  JY500_13365: ABC transporter permease [K02034]
  JY500_13360: dipeptide ABC transporter ATP-binding protein [K02031]
  yidC (JY500_21910): membrane protein insertase YidC [K03217]
  JY500_02555: S8 family peptidase [K14645; EC 3.4.21.-]
  secE (JY500_03290): preprotein translocase subunit SecE [K03073]
  secG (JY500_12740): preprotein translocase subunit SecG [K03075]
  secY (JY500_03455): preprotein translocase subunit SecY [K03076]
  yajC (JY500_04080): preprotein translocase subunit YajC [K03210]
  secA (JY500_16670): preprotein translocase subunit SecA [K03070; EC 7.4.2.8]
  ftsY (JY500_02975): signal recognition particle-docking protein FtsY [K03110]
  secB (JY500_06590): protein-export chaperone SecB [K03071]
  ffh (JY500_05905): signal recognition particle protein [K03106; EC 3.6.5.4]
  JY500_12135: hypothetical protein [K01114; EC 3.1.4.3]
  JY500_06955: VCBS domain-containing protein
